Lipoprotein biosynthesis (signal peptide cleavage) in Streptomyces pacificus

Class: Protein modification. Proteins placed by automatic annotation (unreviewed entries).

Other members. Genes: lspA (SCWH03_13330, A0A6A0AQ36)
